Organism: Brucella daejeonensis. Proteins placed by automatic annotation (unreviewed entries).

Sub-pathway: CMP-3-deoxy-D-manno-octulosonate from 3-deoxy-D-manno-octulosonate and CTP
Step 1 of 1: 3-deoxy-manno-octulosonate cytidylyltransferase (EC 2.7.7.38). Genes: kdsB (FHS76_000182, A0A7W9ATL5)
  3-deoxy-alpha-D-manno-oct-2-ulosonate + CTP = CMP-3-deoxy-beta-D-manno-octulosonate + diphosphate [RHEA:23448]

Pathway: CMP-3-deoxy-D-manno-octulosonate biosynthesis (nucleotide-sugar biosynthesis) in Brucella daejeonensis.
